A KEGG organism pathway
Organism: Acetobacterium malicum subsp. dehalogenans (Prokaryotes > Bacteria > Clostridia > Acetobacterium)
Projected from a reference pathway through KEGG orthologs, so not all of it need apply to this organism.
Only part of this genome's gene assignments is listed here.

Reaction sequence 1 (genes listed for only part of it):
(1) Uroporphyrinogen III => Precorrin 2. 2 S-Adenosyl-L-methionine + Uroporphyrinogen III <=> 2 S-Adenosyl-L-homocysteine + Precorrin 2 (R03194, EC 2.1.1.107). Catalysed by uroporphyrinogen III methyltransferase / synthase: hemC (ACIUZZ_02500).
(2) Precorrin 2 => Sirohydrochlorin. Reaction R03947.
(3) Sirohydrochlorin => Cobalt-sirohydrochlorin. Reaction R05807.
(4) Cobalt-sirohydrochlorin => Cobalt-factor III. Cobalt-sirohydrochlorin + S-Adenosyl-L-methionine <=> Cobalt-factor III + S-Adenosyl-L-homocysteine (R05808, EC 2.1.1.151). Catalysed by precorrin-2/cobalt-factor-2 C20-methyltransferase: cobI (ACIUZZ_02370).
(5) Cobalt-factor III => Cobalt-precorrin 4. S-Adenosyl-L-methionine + Cobalt-factor III + Reduced acceptor <=> S-Adenosyl-L-homocysteine + Cobalt-precorrin 4 + Acceptor (R11580, EC 2.1.1.272). Catalysed by precorrin-3B C17-methyltransferase / cobalt-factor III methyltransferase: cobJ (ACIUZZ_02530).
(6) Cobalt-precorrin 4 => Cobalt-precorrin 5A. Cobalt-precorrin 4 + S-Adenosyl-L-methionine <=> Cobalt-precorrin 5A + S-Adenosyl-L-homocysteine (R05810, EC 2.1.1.271). Catalysed by precorrin-4/cobalt-precorrin-4 C11-methyltransferase: cobM (ACIUZZ_02520).
(7) Cobalt-precorrin 5A => Cobalt-precorrin 5B. Reaction R07772.
(8) Cobalt-precorrin 5B => Cobalt-precorrin 6. Cobalt-precorrin 5B + S-Adenosyl-L-methionine <=> Cobalt-precorrin 6 + S-Adenosyl-L-homocysteine (R07773, EC 2.1.1.195). Catalysed by cobalt-precorrin-5B (C1)-methyltransferase: cbiD (ACIUZZ_02375).
(9) Cobalt-precorrin 6 => Cobalt-dihydro-precorrin 6. Cobalt-precorrin 6 + NADH + H+ <=> Cobalt-dihydro-precorrin 6 + NAD+ (R05812, EC 1.3.1.106). Catalysed by precorrin-6A/cobalt-precorrin-6A reductase: cobK (ACIUZZ_02535), cobK (ACIUZZ_15425).
(10) Cobalt-dihydro-precorrin 6 => Cobalt-precorrin 7. Reaction R07774.
(11) Cobalt-precorrin 7 => Cobalt-precorrin 8. Cobalt-precorrin 7 + S-Adenosyl-L-methionine <=> Cobalt-precorrin 8 + S-Adenosyl-L-homocysteine (R07775, EC 2.1.1.289). Catalysed by cobalt-precorrin-7 (C5)-methyltransferase: cbiE (ACIUZZ_02380).
(12) Cobalt-precorrin 8 <=> Cobyrinate (R05814, EC 5.4.99.60). Catalysed by precorrin-8X/cobalt-precorrin-8 methylmutase: ACIUZZ_02365.
(13) Cobyrinate => Cob(II)yrinate a,c diamide. Reaction R05815.

Reaction sequence 2 (genes listed for only part of it):
(1) Cob(II)yrinate a,c diamide => Adenosyl cobyrinate a,c diamide. Reaction R12184.
(2) Adenosyl cobyrinate a,c diamide => Adenosyl cobyrinate hexaamide. Reaction R05225.
(3) Adenosyl cobyrinate hexaamide => Adenosyl cobinamide. ATP + Adenosyl cobyrinate hexaamide + (R)-1-Aminopropan-2-ol <=> ADP + Orthophosphate + Adenosyl cobinamide (R07302, EC 6.3.1.10). Catalysed by adenosylcobinamide-phosphate synthase: cbiB (ACIUZZ_02545).
(4) Adenosyl cobinamide => Adenosyl cobinamide phosphate. Adenosyl cobinamide + ATP <=> Adenosyl cobinamide phosphate + ADP (R05221, EC 2.7.1.156). Catalysed by adenosylcobinamide kinase / adenosylcobinamide-phosphate guanylyltransferase: cobU (ACIUZZ_02555). Alternatively: Adenosyl cobinamide + GTP <=> Adenosyl cobinamide phosphate + GDP (R06558, EC 2.7.1.156). Catalysed by adenosylcobinamide kinase / adenosylcobinamide-phosphate guanylyltransferase: cobU.
  Alternative to steps 3-4: Adenosyl cobyrinate hexaamide => Adenosyl cobinamide phosphate. Adenosyl cobyrinate hexaamide + D-1-Aminopropan-2-ol O-phosphate + ATP <=> Adenosyl cobinamide phosphate + ADP + Orthophosphate (R06529, EC 6.3.1.10). Catalysed by adenosylcobinamide-phosphate synthase: cbiB.
(5) Adenosyl cobinamide phosphate => Adenosine-GDP-cobinamide. Adenosyl cobinamide phosphate + GTP <=> Adenosine-GDP-cobinamide + Diphosphate (R05222, EC 2.7.7.62). Catalysed by adenosylcobinamide kinase / adenosylcobinamide-phosphate guanylyltransferase: cobU.
(6) New starting compound: Dimethylbenzimidazole => N1-(5-Phospho-alpha-D-ribosyl)-5,6-dimethylbenzimidazole. Nicotinate D-ribonucleotide + Dimethylbenzimidazole <=> Nicotinate + N1-(5-Phospho-alpha-D-ribosyl)-5,6-dimethylbenzimidazole + H+ (R04148, EC 2.4.2.21). Catalysed by nicotinate-nucleotide--dimethylbenzimidazole phosphoribosyltransferase: cobT (ACIUZZ_01610), cobT (ACIUZZ_13245).
(7) N1-(5-Phospho-alpha-D-ribosyl)-5,6-dimethylbenzimidazole => alpha-Ribazole. Reaction R04594.
(8) Adenosine-GDP-cobinamide + alpha-Ribazole => Cobamide coenzyme. Cobamide coenzyme + GMP <=> Adenosine-GDP-cobinamide + alpha-Ribazole (R05223, EC 2.7.8.26). Catalysed by adenosylcobinamide-GDP ribazoletransferase: cobS (ACIUZZ_08800).

Reaction sequence 3 (genes listed for only part of it):
(1) Uroporphyrinogen III => Precorrin 2. Reaction R03194 (hemC), as in step 1 of reaction sequence 1.
(2) Precorrin 2 => Precorrin 3A. S-Adenosyl-L-methionine + Precorrin 2 <=> S-Adenosyl-L-homocysteine + Precorrin 3A + H+ (R03948, EC 2.1.1.130). Catalysed by precorrin-2/cobalt-factor-2 C20-methyltransferase: cobI.
(3) Precorrin 3A => Precorrin 3B. Reaction R05217.
(4) Precorrin 3B => Precorrin 4. S-Adenosyl-L-methionine + Precorrin 3B <=> S-Adenosyl-L-homocysteine + Precorrin 4 (R05180, EC 2.1.1.131). Catalysed by precorrin-3B C17-methyltransferase / cobalt-factor III methyltransferase: cobJ.
(5) Precorrin 4 => Precorrin 5. S-Adenosyl-L-methionine + Precorrin 4 <=> S-Adenosyl-L-homocysteine + Precorrin 5 (R05181, EC 2.1.1.133). Catalysed by precorrin-4/cobalt-precorrin-4 C11-methyltransferase: cobM.
(6) Precorrin 5 => Precorrin 6X. Reaction R05219.
(7) Precorrin 6X => Precorrin 6Y. Precorrin 6Y + NADP+ <=> Precorrin 6X + NADPH + H+ (R05150, EC 1.3.1.54). Catalysed by precorrin-6A/cobalt-precorrin-6A reductase: cobK.
(8) Precorrin 6Y => Precorrin 8X. Reaction R05149.
(9) Precorrin 8X <=> Hydrogenobyrinate (R05177, EC 5.4.99.61). Catalysed by precorrin-8X/cobalt-precorrin-8 methylmutase: ACIUZZ_02365.
(10) Hydrogenobyrinate => Hydrogenobyrinate a,c diamide. Reaction R05224.
(11) Hydrogenobyrinate a,c diamide => Cob(II)yrinate a,c diamide. Reaction R05227.

Reaction sequence 4 (genes listed for only part of it):
(1) L-Glutamyl-tRNA(Glu) => (S)-4-Amino-5-oxopentanoate. L-Glutamyl-tRNA(Glu) + NADPH + H+ <=> (S)-4-Amino-5-oxopentanoate + tRNA(Glu) + NADP+ (R04109, EC 1.2.1.70). Catalysed by glutamyl-tRNA reductase: hemA (ACIUZZ_02490).
(2) (S)-4-Amino-5-oxopentanoate => 5-Aminolevulinate. Reaction R02272.
(3) 5-Aminolevulinate => Porphobilinogen. 2 5-Aminolevulinate <=> Porphobilinogen + 2 H2O (R00036, EC 4.2.1.24). Catalysed by porphobilinogen synthase: hemB (ACIUZZ_02505).
(4) Porphobilinogen => Hydroxymethylbilane. Reaction R00084.
(5) Hydroxymethylbilane => Uroporphyrinogen III. Hydroxymethylbilane <=> Uroporphyrinogen III + H2O (R03165, EC 4.2.1.75). Catalysed by uroporphyrinogen III methyltransferase / synthase: hemC.
(6) Uroporphyrinogen III => Precorrin 2. Reaction R03194 (hemC), as in step 1 of reaction sequence 1.
(7) Precorrin 2 => Sirohydrochlorin. Reaction R03947.
(8) Sirohydrochlorin => Siroheme. Reaction R02864.

Further reactions:
  Aminoimidazole ribotide => 5-Hydroxybenzimidazole. Aminoimidazole ribotide + S-Adenosyl-L-methionine + Reduced acceptor <=> 5-Hydroxybenzimidazole + 5'-Deoxyadenosine + L-Methionine + Formate + Ammonia + Orthophosphate + Acceptor (R11919, EC 4.1.99.23). Catalysed by 5-hydroxybenzimidazole synthase: thiC (ACIUZZ_13235), bzaB (ACIUZZ_13240).

Name of this pathway: Porphyrin metabolism - Acetobacterium malicum subsp. dehalogenans
KEGG pathway amaj00860
Class: Metabolism > Metabolism of cofactors and vitamins
